Phosphonate and phosphinate metabolism - Halomonas beimenensis
KEGG pathway hbe00440
Organism: Halomonas beimenensis (Prokaryotes > Bacteria > other Gammaproteobacteria > Halomonas)
Genes are placed on KEGG's reference pathway by orthology. The organism may not use every step.
Class: Metabolism > Metabolism of other amino acids

## Reactions
- Phosphonoacetaldehyde => Acetaldehyde. Phosphonoacetaldehyde + H2O <=> Acetaldehyde + Orthophosphate (R00747, EC 3.11.1.1). Catalysed by phosphonoacetaldehyde hydrolase: phnX (BEI_2637).
- Methylphosphonate => alpha-D-Ribose 1-methylphosphonate 5-triphosphate. ATP + Methylphosphonate <=> alpha-D-Ribose 1-methylphosphonate 5-triphosphate + Adenine (R10185, EC 2.7.8.37). Catalysed by alpha-D-ribose 1-methylphosphonate 5-triphosphate synthase subunit PhnL: phnL (BEI_3378); alpha-D-ribose 1-methylphosphonate 5-triphosphate synthase subunit PhnI: phnI (BEI_3381); alpha-D-ribose 1-methylphosphonate 5-triphosphate synthase subunit PhnH: phnH (BEI_3382); alpha-D-ribose 1-methylphosphonate 5-triphosphate synthase subunit PhnG: phnG (BEI_3383).
- alpha-D-Ribose 1-methylphosphonate 5-triphosphate => alpha-D-Ribose 1-methylphosphonate 5-phosphate. alpha-D-Ribose 1-methylphosphonate 5-triphosphate + H2O <=> alpha-D-Ribose 1-methylphosphonate 5-phosphate + Diphosphate (R10186, EC 3.6.1.63). Catalysed by alpha-D-ribose 1-methylphosphonate 5-triphosphate diphosphatase: phnM (BEI_3377).
- alpha-D-Ribose 1-methylphosphonate 5-phosphate => Methane + alpha-D-Ribose 1,2-cyclic phosphate 5-phosphate. alpha-D-Ribose 1-methylphosphonate 5-phosphate + S-Adenosyl-L-methionine + Reduced acceptor <=> alpha-D-Ribose 1,2-cyclic phosphate 5-phosphate + Methane + L-Methionine + 5'-Deoxyadenosine + Acceptor (R10204, EC 4.7.1.1). Catalysed by alpha-D-ribose 1-methylphosphonate 5-phosphate C-P lyase: phnJ (BEI_3380).
- alpha-D-Ribose 1,2-cyclic phosphate 5-phosphate => D-Ribose 1,5-bisphosphate. alpha-D-Ribose 1,2-cyclic phosphate 5-phosphate + H2O <=> D-Ribose 1,5-bisphosphate (R10205, EC 3.1.4.55). Catalysed by phosphoribosyl 1,2-cyclic phosphate phosphodiesterase: phnP (BEI_3375).
- 2-Aminoethylphosphonate => Phosphonoacetaldehyde. 2-Aminoethylphosphonate + Pyruvate <=> Phosphonoacetaldehyde + L-Alanine (R04152, EC 2.6.1.37). Catalysed by 2-aminoethylphosphonate-pyruvate transaminase: phnW (BEI_2638).
